# Protein biosynthesis > ribosome biogenesis > large ribosomal subunit (LSU) > LSU processome > 60S ribosomal subunit cytoplasmic maturation > regulatory GTPase (EFL1)

Organism: Solanum lycopersicum
Source: MapMan bin assignment (MapMan store resource 539)

Genes assigned to this bin (1):
- LOC101258526 (uncharacterized LOC101258526)

Identifier: 17.1.2.2.3.4
Parent bin: Protein biosynthesis > ribosome biogenesis > large ribosomal subunit (LSU) > LSU processome > 60S ribosomal subunit cytoplasmic maturation
